Myo-inositol degradation into D-glucuronate in Psophia crepitans

Class: Polyol metabolism. Proteins placed by automatic annotation (unreviewed entries).

Sub-pathway: D-glucuronate from myo-inositol
Step 1 of 1: inositol oxygenase (EC 1.13.99.1). Genes: Miox (PSOCRE_R01299, A0A7K9XA55)
  myo-inositol + O2 = D-glucuronate + H2O + H(+) [RHEA:23696]
